# Riboflavin metabolism - Paracoccus sp. Arc7-R13
KEGG pathway parr00740
Organism: Paracoccus sp. Arc7-R13 (Prokaryotes > Bacteria > Alphaproteobacteria > Paracoccus)
The steps and any description are KEGG's general ones. This genome's genes are matched to them by orthology.
Class: Metabolism > Metabolism of cofactors and vitamins

## Riboflavin biosynthesis, plants and bacteria, GTP => riboflavin/FMN/FAD (module M00125, partly present)
1) GTP => 2,5-Diamino-6-(5-phospho-D-ribosylamino)pyrimidin-4(3H)-one. GTP + 4 H2O <=> Formate + 2,5-Diamino-6-(5-phospho-D-ribosylamino)pyrimidin-4(3H)-one + 2 Orthophosphate (R00425, EC 3.5.4.25). Catalysed by GTP cyclohydrolase II: ribA (EOJ32_01080), ribA (EOJ32_12725); 3,4-dihydroxy 2-butanone 4-phosphate synthase / GTP cyclohydrolase II: ribB (EOJ32_07000).
2) 2,5-Diamino-6-(5-phospho-D-ribosylamino)pyrimidin-4(3H)-one => 5-Amino-6-(5'-phosphoribosylamino)uracil. 2,5-Diamino-6-(5-phospho-D-ribosylamino)pyrimidin-4(3H)-one + H2O <=> 5-Amino-6-(5'-phosphoribosylamino)uracil + Ammonia (R03459, EC 3.5.4.26). Catalysed by diaminohydroxyphosphoribosylaminopyrimidine deaminase / 5-amino-6-(5-phosphoribosylamino)uracil reductase: ribD (EOJ32_06975).
3) 5-Amino-6-(5'-phosphoribosylamino)uracil => 5-Amino-6-(5'-phospho-D-ribitylamino)uracil. 5-Amino-6-(5'-phospho-D-ribitylamino)uracil + NADP+ <=> 5-Amino-6-(5'-phosphoribosylamino)uracil + NADPH + H+ (R03458, EC 1.1.1.193). Catalysed by diaminohydroxyphosphoribosylaminopyrimidine deaminase / 5-amino-6-(5-phosphoribosylamino)uracil reductase: ribD.
4) 5-Amino-6-(5'-phospho-D-ribitylamino)uracil => 5-Amino-6-(1-D-ribitylamino)uracil. Reaction R07280. No gene is listed for this step.
5) New starting compound: D-Ribulose 5-phosphate => L-3,4-Dihydroxybutan-2-one 4-phosphate. D-Ribulose 5-phosphate <=> L-3,4-Dihydroxybutan-2-one 4-phosphate + Formate (R07281, EC 4.1.99.12). Catalysed by 3,4-dihydroxy 2-butanone 4-phosphate synthase / GTP cyclohydrolase II: ribB.
6) 5-Amino-6-(1-D-ribitylamino)uracil + L-3,4-Dihydroxybutan-2-one 4-phosphate => 6,7-Dimethyl-8-(D-ribityl)lumazine. 5-Amino-6-(1-D-ribitylamino)uracil + L-3,4-Dihydroxybutan-2-one 4-phosphate <=> 6,7-Dimethyl-8-(D-ribityl)lumazine + 2 H2O + Orthophosphate (R04457, EC 2.5.1.78). Catalysed by 6,7-dimethyl-8-ribityllumazine synthase: EOJ32_06555, EOJ32_07005.
7) 6,7-Dimethyl-8-(D-ribityl)lumazine => Riboflavin. 2 6,7-Dimethyl-8-(D-ribityl)lumazine <=> Riboflavin + 5-Amino-6-(1-D-ribitylamino)uracil (R00066, EC 2.5.1.9). Catalysed by riboflavin synthase: EOJ32_06995.
8) Riboflavin => FMN. ATP + Riboflavin <=> ADP + FMN (R00549, EC 2.7.1.26). Catalysed by riboflavin kinase / FMN adenylyltransferase: EOJ32_10985.
9) FMN => FAD. ATP + FMN <=> Diphosphate + FAD (R00161, EC 2.7.7.2). Catalysed by riboflavin kinase / FMN adenylyltransferase: EOJ32_10985.

## Further reactions
FMN => Reduced FMN. Reduced FMN + NAD+ <=> FMN + NADH + H+ (R05705, EC 1.5.1.42). Catalysed by sulfoquinovose monooxygenase component: EOJ32_00265.
Reduced FMN => Dimethylbenzimidazole. Reduced FMN + Oxygen <=> Dimethylbenzimidazole + D-Erythrose 4-phosphate + H2O (R09083, EC 1.13.11.79). Catalysed by 5,6-dimethylbenzimidazole synthase: bluB (EOJ32_03260).
